A KEGG organism pathway
Organism: Ktedonosporobacter rubrisoli (Prokaryotes > Bacteria > Chloroflexota > Ktedonosporobacter)
Projected from a reference pathway through KEGG orthologs, so not all of it need apply to this organism.

[Reaction sequence 1 (genes listed for only part of it)]
Step 1: Chorismate <=> Isochorismate (R01717, EC 5.4.4.2). Catalysed by menaquinone-specific isochorismate synthase: EPA93_16180, EPA93_24675.
Step 2: Isochorismate => 2-Succinyl-5-enolpyruvyl-6-hydroxy-3-cyclohexene-1-carboxylate. Isochorismate + 2-Oxoglutarate <=> 2-Succinyl-5-enolpyruvyl-6-hydroxy-3-cyclohexene-1-carboxylate + CO2 (R08165, EC 2.2.1.9). Catalysed by 2-succinyl-5-enolpyruvyl-6-hydroxy-3-cyclohexene-1-carboxylate synthase: menD (EPA93_24680).
Step 3: 2-Succinyl-5-enolpyruvyl-6-hydroxy-3-cyclohexene-1-carboxylate => (1R,6R)-6-Hydroxy-2-succinylcyclohexa-2,4-diene-1-carboxylate. 2-Succinyl-5-enolpyruvyl-6-hydroxy-3-cyclohexene-1-carboxylate <=> (1R,6R)-6-Hydroxy-2-succinylcyclohexa-2,4-diene-1-carboxylate + Pyruvate (R08166, EC 4.2.99.20). Catalysed by 2-succinyl-6-hydroxy-2,4-cyclohexadiene-1-carboxylate synthase: menH (EPA93_24685).
Step 4: (1R,6R)-6-Hydroxy-2-succinylcyclohexa-2,4-diene-1-carboxylate => 2-Succinylbenzoate. Reaction R04031. No gene is listed for this step.
Step 5: 2-Succinylbenzoate => 2-Succinylbenzoyl-CoA. ATP + 2-Succinylbenzoate + CoA <=> AMP + Diphosphate + 2-Succinylbenzoyl-CoA (R04030, EC 6.2.1.26). Catalysed by o-succinylbenzoate---CoA ligase: menE (EPA93_24700).
Step 6: 2-Succinylbenzoyl-CoA <=> 1,4-Dihydroxy-2-naphthoyl-CoA. 2-Succinylbenzoyl-CoA <=> 1,4-Dihydroxy-2-naphthoyl-CoA + H2O (R07263, EC 4.1.3.36). Catalysed by naphthoate synthase: menB (EPA93_24690).
Step 7: 1,4-Dihydroxy-2-naphthoyl-CoA => 1,4-Dihydroxy-2-naphthoate. 1,4-Dihydroxy-2-naphthoyl-CoA + H2O <=> 1,4-Dihydroxy-2-naphthoate + CoA (R07262, EC 3.1.2.28). Catalysed by 1,4-dihydroxy-2-naphthoyl-CoA hydrolase: EPA93_29890.
Step 8: 1,4-Dihydroxy-2-naphthoate + all-trans-Polyprenyl diphosphate => Demethylmenaquinol. all-trans-Polyprenyl diphosphate + 1,4-Dihydroxy-2-naphthoate <=> Demethylmenaquinol + Diphosphate + CO2 (R10757, EC 2.5.1.74). Catalysed by 1,4-dihydroxy-2-naphthoate polyprenyltransferase: menA (EPA93_22100), menA (EPA93_27945), EPA93_20655.
Step 9: Demethylmenaquinol => Menaquinol. Demethylmenaquinol + S-Adenosyl-L-methionine <=> Menaquinol + S-Adenosyl-L-homocysteine (R09736, EC 2.1.1.163). Catalysed by demethylmenaquinone methyltransferase / 2-methoxy-6-polyprenyl-1,4-benzoquinol methylase: EPA93_43120.

[Further reactions]
2-Methoxy-6-all-trans-polyprenyl-1,4-benzoquinol => 5-Methoxy-2-methyl-3-(all-trans-polyprenyl)benzene-1,4-diol. S-Adenosyl-L-methionine + 2-Methoxy-6-all-trans-polyprenyl-1,4-benzoquinol <=> S-Adenosyl-L-homocysteine + 5-Methoxy-2-methyl-3-(all-trans-polyprenyl)benzene-1,4-diol (R09737, EC 2.1.1.201). Catalysed by demethylmenaquinone methyltransferase / 2-methoxy-6-polyprenyl-1,4-benzoquinol methylase: EPA93_43120.
2-Polyprenyl-6-hydroxyphenol => 2-Polyprenyl-6-methoxyphenol. 2-Polyprenyl-6-hydroxyphenol + S-Adenosyl-L-methionine <=> 2-Polyprenyl-6-methoxyphenol + S-Adenosyl-L-homocysteine (R08769, EC 2.1.1.222). Catalysed by 2-polyprenyl-6-hydroxyphenyl methylase / 3-demethylubiquinone-9 3-methyltransferase: ubiG (EPA93_33575).
3-Demethylubiquinol => Ubiquinol. S-Adenosyl-L-methionine + 3-Demethylubiquinol <=> S-Adenosyl-L-homocysteine + Ubiquinol (R12657, EC 2.1.1.64). Catalysed by 2-polyprenyl-6-hydroxyphenyl methylase / 3-demethylubiquinone-9 3-methyltransferase: ubiG.
6-Amino-6-deoxyfutalosine => Futalosine. 6-Amino-6-deoxyfutalosine + H2O <=> Futalosine + Ammonia (R10695, EC 3.5.4.40). Catalysed by aminodeoxyfutalosine deaminase: add (EPA93_01275).
Phylloquinone => Phylloquinol. Phylloquinone + NADH + H+ <=> Phylloquinol + NAD+ (R03816, EC 1.6.5.2). Catalysed by NAD(P)H dehydrogenase (quinone): EPA93_36795; NAD(P)H dehydrogenase (quinone): EPA93_28360; NAD(P)H dehydrogenase (quinone): EPA93_35540.
Menaquinone => Menaquinol. Menaquinone + H+ + NADH <=> Menaquinol + NAD+ (R02964, EC 1.6.5.2). Catalysed by NAD(P)H dehydrogenase (quinone): EPA93_36795; NAD(P)H dehydrogenase (quinone): EPA93_28360; NAD(P)H dehydrogenase (quinone): EPA93_35540.
2-Polyprenyl-6-methoxy-1,4-benzoquinone + S-Adenosyl-L-methionine <=> 2-Polyprenyl-3-methyl-6-methoxy-1,4-benzoquinone + S-Adenosyl-L-homocysteine (R08774). Catalysed by demethylmenaquinone methyltransferase / 2-methoxy-6-polyprenyl-1,4-benzoquinol methylase: EPA93_43120.

Name of this pathway: Ubiquinone and other terpenoid-quinone biosynthesis - Ktedonosporobacter rubrisoli
KEGG pathway kbs00130
Class: Metabolism > Metabolism of cofactors and vitamins
